Organism: Qipengyuania gaetbuli. Proteins placed by automatic annotation (unreviewed entries).

Sub-pathway: GMP from XMP (L-Gln route)
Step 1 of 1: GMP synthase (glutamine-hydrolyzing) (EC 6.3.5.2). Genes: guaA (GRI42_10435, A0A844Y2F7)
  XMP + L-glutamine + ATP + H2O = GMP + L-glutamate + AMP + diphosphate + 2 H(+) [RHEA:11680]

Pathway: GMP biosynthesis (purine metabolism) in Qipengyuania gaetbuli.
